L-tryptophan biosynthesis in Neolewinella marina

Class: Amino-acid biosynthesis. Proteins placed by automatic annotation (unreviewed entries).

Sub-pathway: L-tryptophan from chorismate
Step 2 of 5: anthranilate phosphoribosyltransferase (EC 2.4.2.18). Genes: trpD (CGL56_08790, A0A2G0CF04)
  N-(5-phospho-beta-D-ribosyl)anthranilate + diphosphate = 5-phospho-alpha-D-ribose 1-diphosphate + anthranilate [RHEA:11768]
Step 3 of 5: phosphoribosylanthranilate isomerase (EC 5.3.1.24). Genes: trpF (CGL56_08780, A0A2G0CF09)
  N-(5-phospho-beta-D-ribosyl)anthranilate = 1-(2-carboxyphenylamino)-1-deoxy-D-ribulose 5-phosphate [RHEA:21540]
Step 4 of 5: indole-3-glycerol-phosphate synthase (EC 4.1.1.48). Genes: CGL56_08785 (A0A2G0CF61)
  1-(2-carboxyphenylamino)-1-deoxy-D-ribulose 5-phosphate + H(+) = (1S,2R)-1-C-(indol-3-yl)glycerol 3-phosphate + CO2 + H2O [RHEA:23476]
Step 5 of 5: tryptophan synthase (EC 4.2.1.20). Genes: trpA (CGL56_01280, A0A2G0CIA9), trpB (CGL56_01285, A0A2G0CKQ0)
  (1S,2R)-1-C-(indol-3-yl)glycerol 3-phosphate + L-serine = D-glyceraldehyde 3-phosphate + L-tryptophan + H2O [RHEA:10532]
